L-methionine biosynthesis via de novo pathway in Thalassovita litoralis

Class: Amino-acid biosynthesis. Proteins placed by automatic annotation (unreviewed entries).

Sub-pathway: L-homocysteine from O-succinyl-L-homoserine
Step 1 of 1. Genes: metZ (SAMN06265173_10332, A0A521BEX9)
  O-succinyl-L-homoserine + hydrogen sulfide = L-homocysteine + succinate [RHEA:27826]

Sub-pathway: L-homoserine from L-aspartate
Step 1 of 3: aspartate kinase (EC 2.7.2.4). Genes: SAMN06265173_12236 (A0A521F0S3)
  L-aspartate + ATP = 4-phospho-L-aspartate + ADP [RHEA:23776]
Step 2 of 3: aspartate-semialdehyde dehydrogenase (EC 1.2.1.11). Genes: asd (SAMN06265173_10664, A0A521CD49)
  L-aspartate 4-semialdehyde + phosphate + NADP(+) = 4-phospho-L-aspartate + NADPH + H(+) [RHEA:24284]

Sub-pathway: L-methionine from L-homocysteine (MetH route)
Step 1 of 1: methionine synthase (EC 2.1.1.13). Genes: SAMN06265173_13835 (A0A521FNM1)
  (6S)-5-methyl-5,6,7,8-tetrahydrofolate + L-homocysteine = (6S)-5,6,7,8-tetrahydrofolate + L-methionine [RHEA:11172]

Sub-pathway: O-acetyl-L-homoserine from L-homoserine
Step 1 of 1: homoserine O-acetyltransferase (EC 2.3.1.31). Genes: metAA (SAMN06265173_10482, A0A521BTD4)
  L-homoserine + acetyl-CoA = O-acetyl-L-homoserine + CoA [RHEA:13701]

Not placed at a step:
Other members. Genes: SAMN06265173_10393 (A0A521BJU1)
